KDO(2)-lipid A biosynthesis in Haematobacter massiliensis

Class: Glycolipid biosynthesis. Proteins placed by automatic annotation (unreviewed entries).

Other members. Genes: acpP (CN97_12315, A0A086Y7W6)
